# Glyoxylate and dicarboxylate metabolism - Leptolyngbya boryana
KEGG pathway lbo00630
Organism: Leptolyngbya boryana (Prokaryotes > Bacteria > Cyanobacteriota > Leptolyngbya)
Projected from a reference pathway through KEGG orthologs, so not all of it need apply to this organism.
Class: Metabolism > Carbohydrate metabolism

Glyoxylate cycle (module M00012, partly present):
Step 1: Acetyl-CoA + Oxaloacetate <=> Citrate. Citrate + CoA <=> Acetyl-CoA + H2O + Oxaloacetate (R00351, EC 2.3.3.1, 2.3.3.5). Catalysed by citrate synthase: LBWT_46290.
Step 2: Citrate <=> cis-Aconitate. Citrate <=> cis-Aconitate + H2O (R01325, EC 4.2.1.3). Catalysed by aconitate hydratase 2 / 2-methylisocitrate dehydratase: LBWT_15380.
Step 3: cis-Aconitate <=> Isocitrate. Isocitrate <=> cis-Aconitate + H2O (R01900, EC 4.2.1.3). Catalysed by aconitate hydratase 2 / 2-methylisocitrate dehydratase: LBWT_15380.
Step 4: Isocitrate => Glyoxylate. Reaction R00479. No gene is listed for this step.
Step 5: Acetyl-CoA + Glyoxylate => (S)-Malate. Reaction R00472 or R00473 then R10612. No gene is listed for this step.
Step 6: (S)-Malate <=> Oxaloacetate. (S)-Malate + NAD+ <=> Oxaloacetate + NADH + H+ (R00342, EC 1.1.1.37). Catalysed by malate dehydrogenase: LBWT_10410.

Further reactions:
- D-Ribulose 1,5-bisphosphate => 2-Phosphoglycolate + 3-Phospho-D-glycerate. D-Ribulose 1,5-bisphosphate + Oxygen <=> 3-Phospho-D-glycerate + 2-Phosphoglycolate (R03140, EC 4.1.1.39). Catalysed by ribulose-bisphosphate carboxylase large chain: LBWT_24770; ribulose-bisphosphate carboxylase small chain: LBWT_24790.
- 2-Phosphoglycolate => Glycolate. 2-Phosphoglycolate + H2O <=> Glycolate + Orthophosphate (R01334, EC 3.1.3.18). Catalysed by phosphoglycolate phosphatase: LBWT_12970, LBWT_40220.
- Glycolate + Oxygen <=> Glyoxylate + Hydrogen peroxide (R00475, EC 1.1.3.15). Catalysed by glycolate dehydrogenase FAD-linked subunit: LBWT_35410; glycolate dehydrogenase FAD-binding subunit: LBWT_9710; glycolate dehydrogenase iron-sulfur subunit: LBWT_9700.
- Glycine => L-Serine. 5,10-Methylenetetrahydrofolate + Glycine + H2O <=> Tetrahydrofolate + L-Serine (R00945, EC 2.1.2.1). Catalysed by glycine hydroxymethyltransferase: LBWT_32210.
- D-Glycerate => 3-Phospho-D-glycerate. ATP + D-Glycerate <=> ADP + 3-Phospho-D-glycerate (R01514, EC 2.7.1.31). Catalysed by D-glycerate 3-kinase: LBWT_31890.
- Glycine => Ammonia. Glycine + Tetrahydrofolate + NAD+ <=> 5,10-Methylenetetrahydrofolate + Ammonia + CO2 + NADH + H+ (R01221, EC 1.4.1.27). Catalysed by glycine cleavage system P protein (glycine dehydrogenase): LBWT_22740; dihydrolipoyl dehydrogenase: LBWT_30110; glycine cleavage system T protein (aminomethyltransferase): LBWT_22720; glycine cleavage system H protein: LBWT_22730.
- Glycolate => Glyoxylate. Glycolate + Acceptor <=> Glyoxylate + Reduced acceptor (R00476, EC 1.1.99.14). Catalysed by glycolate dehydrogenase FAD-linked subunit: LBWT_35410; glycolate dehydrogenase FAD-binding subunit: LBWT_9710; glycolate dehydrogenase iron-sulfur subunit: LBWT_9700.
- L-Glutamate => L-Glutamine. ATP + L-Glutamate + Ammonia <=> ADP + Orthophosphate + L-Glutamine (R00253, EC 6.3.1.2). Catalysed by glutamine synthetase: LBWT_16160, LBWT_37140, LBWT_41490, LBWT_8910.
- L-Glutamine + 2-Oxoglutarate => L-Glutamate. 2 L-Glutamate + 2 Oxidized ferredoxin <=> L-Glutamine + 2-Oxoglutarate + 2 Reduced ferredoxin + 2 H+ (R00021, EC 1.4.7.1). Catalysed by glutamate synthase (ferredoxin): LBWT_33050, LBWT_36910.
- D-Glycerate <=> 2-Hydroxy-3-oxopropanoate. D-Glycerate + NAD+ <=> 2-Hydroxy-3-oxopropanoate + NADH + H+ (R01745, EC 1.1.1.60). Catalysed by 2-hydroxy-3-oxopropionate reductase: LBWT_6810.
- D-Glycerate <=> 2-Hydroxy-3-oxopropanoate. D-Glycerate + NADP+ <=> 2-Hydroxy-3-oxopropanoate + NADPH + H+ (R01747, EC 1.1.1.60). Catalysed by 2-hydroxy-3-oxopropionate reductase: LBWT_6810.
- Acetate => Acetyl-CoA. ATP + Acetate + CoA <=> AMP + Diphosphate + Acetyl-CoA (R00235, EC 6.2.1.1). Catalysed by acetyl-CoA synthetase: LBWT_4480, LBWT_7300.
- 4-Hydroxy-2-oxoglutarate <=> Pyruvate + Glyoxylate (R00470, EC 4.1.3.42). Catalysed by 2-dehydro-3-deoxyphosphogluconate aldolase / (4S)-4-hydroxy-2-oxoglutarate aldolase: LBWT_15350.
- N-Formylderivatives => Formate. Formamide + H2O <=> Formate + Ammonia (R00524, EC 3.5.1.49). Catalysed by formamidase: LBWT_57920.
- N-Formylderivatives => Formate. 10-Formyltetrahydrofolate + H2O <=> Formate + Tetrahydrofolate (R00944, EC 3.5.1.10). Catalysed by formyltetrahydrofolate deformylase: LBWT_43650.

Modules complete in this genome:
- Glycine cleavage system (M00621)
